Organism: Candidatus Magnetobacterium bavaricum. Proteins placed by automatic annotation (unreviewed entries).

Sub-pathway: sirohydrochlorin from precorrin-2
Step 1 of 1: precorrin-2 dehydrogenase (EC 1.3.1.76). Genes: MBAV_000302 (A0A0F3GZV8)
  precorrin-2 + NAD(+) = sirohydrochlorin + NADH + 2 H(+) [RHEA:15613]

Pathway: siroheme biosynthesis (porphyrin-containing compound metabolism) in Candidatus Magnetobacterium bavaricum.
